One subsystem of EMBL GEMs Dictyoglomus turgidum DSM 6724, a genome-scale metabolic model of Dictyoglomus turgidum DSM 6724: 3 reactions.
The model file names no subsystems; reactions are grouped by the subsystem or pathway that their identifiers have in BiGG, VMH, KEGG or MetaCyc, so a group may be only a fragment of its pathway.

1. FAO10
   ATP + 9 CoA + 7 FAD + 8 H2O + 8 NAD+ + Octadecenoate (n-C18:1) -> 9 Acetyl-CoA + AMP + 7 FADH2 + 8 H+ + 8 NADH + Diphosphate  (cytosol)

2. PLIPA1E180, EC 3.1.1.32
   H2O + Phosphatidylethanolamine (dioctadecanoyl, n-C18:0) -> 2-Acyl-sn-glycero-3-phosphoethanolamine (n-C18:0) + H+ + Octadecanoate (n-C18:0)  (cytosol)

3. FAS200
   3 H+ + Malonyl-CoA + 2 NADPH + Octadecanoate (n-C18:0) -> CO2 + CoA + H2O + 2 NADP+ + Arachidic acid  (cytosol)

Subsystem: Fatty Acid Metabolism